L-alanine degradation via dehydrogenase pathway in Raineyella fluvialis

Class: Amino-acid degradation. Proteins placed by automatic annotation (unreviewed entries).

Sub-pathway: NH(3) and pyruvate from L-alanine
Step 1 of 1: alanine dehydrogenase (EC 1.4.1.1). Genes: ald (Rai3103_08280, A0A5Q2FA40), ald (Rai3103_08595, A0A5Q2FA90)
  L-alanine + NAD(+) + H2O = pyruvate + NH4(+) + NADH + H(+) [RHEA:18405]
